2838947.3 (emmamglass/ProbioticsAndWomensHealth): Sphingolipid metabolism
Organism: Enterobacter quasimori
3 reactions and 10 genes.
The model file names no subsystems; reactions are grouped by the subsystem or pathway that their identifiers have in BiGG, VMH, KEGG or MetaCyc, so a group may be only a fragment of its pathway.
Gene identifiers with a prefix, such as brz:CFK38_00615, appear to be sequence matches in KEGG and can belong to other species.

1. Sulfatide sulfohydrolase (rxn06798_c), EC 3.1.6.1, 3.1.6.8
   Sulfatide + H2O <=> Cerebroside + Sulfate + H+  (cytosol)
   Genes: brz:CFK38_00615 or pcay:FRD00_07775 or bfa:Bfae_28180 or vir:X953_15095

2. Digalactosylceramide galactohydrolase (rxn33707_c), EC 3.2.1.22
   Digalactosylceramide + H2O <=> beta D-Galactose + Cerebroside  (cytosol)
   Genes: enx:NI40_021860

3. R06099 (rxn15402_c), EC 3.2.1.23
   LacCer + H2O <=> alpha-D-Galactose + Glucocerebroside  (cytosol)
   Genes: vbh:CMV30_05015 or kpnk:BN49_2708 or pmw:B2K_29645 or enl:A3UG_05220 or fgg:FSB75_17425

Genes: brz:CFK38_00615, pcay:FRD00_07775, bfa:Bfae_28180, vir:X953_15095, vbh:CMV30_05015, kpnk:BN49_2708, pmw:B2K_29645, enl:A3UG_05220, fgg:FSB75_17425, enx:NI40_021860